N(7)-methylguanine-tRNA biosynthesis in Paenarthrobacter nitroguajacolicus

Class: tRNA modification. Proteins placed by automatic annotation (unreviewed entries).

Member: tRNA (guanine(46)-N(7))-methyltransferase (EC 2.1.1.33). Genes: trmB (FQP90_08570, A0A558H4L4)
  guanosine(46) in tRNA + S-adenosyl-L-methionine = N(7)-methylguanosine(46) in tRNA + S-adenosyl-L-homocysteine [RHEA:42708]
